Organism: Eucalyptus grandis
Source: MapMan bin assignment (PLAZA 5.0)

Genes assigned to this bin (1):
- LOC104448352 (photosynthetic NDH subunit of lumenal location 3, chloroplastic)

MapMan bin: Photosynthesis > photophosphorylation > chlororespiration > NADH dehydrogenase-like (NDH) complex > lumen subcomplex L > component PnsL3/PQL2
Identifier: 1.1.8.1.4.3
Parent bin: Photosynthesis > photophosphorylation > chlororespiration > NADH dehydrogenase-like (NDH) complex > lumen subcomplex L
